Photosynthesis > photophosphorylation > chlororespiration > NADH dehydrogenase-like (NDH) complex > assembly and maintenance > assembly factor (PQL3)
Malus domestica, MapMan bin assignment (PLAZA 5.0)

Identifier: 1.1.8.1.6.11
Parent bin: Photosynthesis > photophosphorylation > chlororespiration > NADH dehydrogenase-like (NDH) complex > assembly and maintenance

Genes assigned to this bin (2):
- MD09G1282000
- MD09G1282100
